A KEGG organism pathway
Organism: Streptomyces subrutilus (Prokaryotes > Bacteria > Actinomycetota > Streptomyces)
The steps and any description are KEGG's general ones. This genome's genes are matched to them by orthology.

Reactions:
  Trinitrotoluene => 4-Hydroxylamino-2,6-dinitrotoluene. Trinitrotoluene + 2 NADPH + 2 H+ <=> 4-Hydroxylamino-2,6-dinitrotoluene + 2 NADP+ + H2O (R08014, EC 1.-.-.-). Catalysed by N-ethylmaleimide reductase: CP968_33275.
  2,4-Diamino-6-nitrotoluene <=> 2,4-Diamino-6-hydroxylaminotoluene (R08034, EC 1.12.99.6). Catalysed by hydrogenase large subunit: CP968_02800; hydrogenase small subunit: CP968_02805.
  Trinitrotoluene => 4-Hydroxylamino-2,6-dinitrotoluene. Trinitrotoluene + 2 NADH + 2 H+ <=> 4-Hydroxylamino-2,6-dinitrotoluene + 2 NAD+ + H2O (R08017, EC 1.-.-.-). Catalysed by N-ethylmaleimide reductase: CP968_33275.
  Trinitrotoluene => 2-Hydroxylamino-4,6-dinitrotoluene. Trinitrotoluene + 2 NADH + 2 H+ <=> 2-Hydroxylamino-4,6-dinitrotoluene + 2 NAD+ + H2O (R08042, EC 1.-.-.-). Catalysed by N-ethylmaleimide reductase: CP968_33275.

Name of this pathway: Nitrotoluene degradation - Streptomyces subrutilus
KEGG pathway ssub00633
Class: Metabolism > Xenobiotics biodegradation and metabolism
